Organism: Magnolia biondii
Source: MapMan bin assignment (PLAZA 5.0)

Genes assigned to this bin (17):
MBI19_g24052_MAGBIO, MBI03_g31636_MAGBIO, MBI07_g19553_MAGBIO, MBI03_g31635_MAGBIO, MBI06_g01058_MAGBIO, MBI10_g13799_MAGBIO, MBI07_g23223_MAGBIO, MBI03_g28295_MAGBIO, MBI03_g31633_MAGBIO, MBI07_g31093_MAGBIO, MBI04_g24208_MAGBIO, MBI16_g17094_MAGBIO, MBI07_g03821_MAGBIO, MBI18_g21586_MAGBIO, MBI10_g44383_MAGBIO, MBI02_g09976_MAGBIO, MBI06_g22722_MAGBIO

MapMan bin: Enzyme classification > EC_3 hydrolases > EC_3.6 hydrolase acting on acid anhydride
Identifier: 50.3.6
Parent bin: Enzyme classification > EC_3 hydrolases
